A KEGG organism pathway
Organism: Candidatus Hydrogenisulfobacillus filiaventi (Prokaryotes > Bacteria > Clostridia > Hydrogenisulfobacillus)
Genes are placed on KEGG's reference pathway by orthology. The organism may not use every step.

## Genes
ddl (R50_2463): D-alanine--D-alanine ligase [K01921; EC 6.3.2.4]
alr (R50_1792): Alanine racemase [K01775; EC 5.1.1.1]
murF (R50_0957): UDP-N-acetylmuramoyl-tripeptide--D-alanyl-D-alanine ligase [K01929; EC 6.3.2.10]
mraY (R50_0958): phospho-N-acetylmuramoyl-pentapeptide undecaprenyl phosphate (C55P) transferase [K01000; EC 2.7.8.13]
murG (R50_0960): UDP-N-acetylglucosamine--N-acetylmuramyl-(pentapeptide) pyrophosphoryl-undecaprenol N-acetylglucosamine transferase [K02563; EC 2.4.1.227]

Name of this pathway: Vancomycin resistance - Candidatus Hydrogenisulfobacillus filiaventi
KEGG pathway hfv01502
Class: Human Diseases > Drug resistance: antimicrobial
